AGORA2 Paeniclostridium sordellii W2946: Pyruvate metabolism
Organism: Paeniclostridium sordellii W2946
18 reactions and 21 genes.
Reactions are grouped by the subsystem they have in other AGORA2 strains.

1. aldehyde dehydrogenase (aminoacetaldehyde, nad[c]) (AACGLYDH), EC 1.2.1.3
   Aminoacetaldehyde + H2O + NAD+ <=> Glycine + 2 H+ + NADH  (cytoplasm)
   Genes: Paeniclostridium_sordellii_W2946__.RAST.CDS.1919

2. acetaldehyde dehydrogenase (acetylating) (ACALD), EC 1.2.1.10
   Acetaldehyde + CoA + NAD+ <=> Acetyl-CoA + H+ + NADH  (cytoplasm)
   Genes: Paeniclostridium_sordellii_W2946__.RAST.CDS.2954

3. Acetyl-CoA:carbon-dioxide ligase (ADP-forming) (ACCOACL), EC 6.4.1.2
   Acetyl-CoA + Carboxybiotin-carboxyl-carrier protein => Holocarboxylase (biotin covalent bound to Lys residue of apoC) + Malonyl-CoA  (cytoplasm)
   Genes: (Paeniclostridium_sordellii_W2946__.RAST.CDS.1448 or Paeniclostridium_sordellii_W2946__.RAST.CDS.894) and (Paeniclostridium_sordellii_W2946__.RAST.CDS.1448 or Paeniclostridium_sordellii_W2946__.RAST.CDS.895)

4. Pyruvate-flavodoxin oxidoreductase (EC 1.2.7.-) (POR4), EC 1.2.7.1
   Acetyl-CoA + CO2 + Reduced ferredoxin <=> CoA + Oxidized ferredoxin + H+ + Pyruvate  (cytoplasm)
   Genes: Paeniclostridium_sordellii_W2946__.RAST.CDS.2214 or Paeniclostridium_sordellii_W2946__.RAST.CDS.2428

5. D-Lactate Dehydrogenase (LDH_D), EC 1.1.1.28
   D-lactate + NAD+ <=> H+ + NADH + Pyruvate  (cytoplasm)
   Genes: Paeniclostridium_sordellii_W2946__.RAST.CDS.2967

6. pyruvate formate lyase (PFL), EC 2.3.1.54
   CoA + Pyruvate => Acetyl-CoA + Formate  (cytoplasm)
   Genes: Paeniclostridium_sordellii_W2946__.RAST.CDS.363 or Paeniclostridium_sordellii_W2946__.RAST.CDS.3052 or Paeniclostridium_sordellii_W2946__.RAST.CDS.1536 or Paeniclostridium_sordellii_W2946__.RAST.CDS.362 or Paeniclostridium_sordellii_W2946__.RAST.CDS.3051

7. phosphotransacetylase (PTAr), EC 2.3.1.8
   Acetyl-CoA + phosphate <=> Acetyl phosphate + CoA  (cytoplasm)

8. acetate kinase (ACKr), EC 2.7.2.1
   Acetate + ATP <=> Acetyl phosphate + ADP  (cytoplasm)
   Genes: Paeniclostridium_sordellii_W2946__.RAST.CDS.2513

9. alcohol dehydrogenase (glycerol) (ALCD19), EC 1.1.1.1
   D-Glyceraldehyde + H+ + NADH <=> Glycerol + NAD+  (cytoplasm)
   Genes: Paeniclostridium_sordellii_W2946__.RAST.CDS.557 or Paeniclostridium_sordellii_W2946__.RAST.CDS.2954

10. alcohol dehydrogenase (butanol) (ALCD4), EC 1.1.1.-
   butanol + NAD+ <=> Butanal + H+ + NADH  (cytoplasm)
   Genes: unknown gene and Paeniclostridium_sordellii_W2946__.RAST.CDS.1177

11. D-Lactate dehydrogenase irreversible (D_LACD), EC 1.1.2.4, 1.1.2.5
   2 Ferricytochrome c + D-lactate => 2 Ferrocytochrome C + 2 H+ + Pyruvate  (cytoplasm)
   Genes: Paeniclostridium_sordellii_W2946__.RAST.CDS.2967

12. D-lactate dehydrogenase (LDH_D2), EC 1.1.2.4
   D-lactate + Ubiquinone-8 => Pyruvate + Ubiquinol-8  (cytoplasm)
   Genes: Paeniclostridium_sordellii_W2946__.RAST.CDS.2967

13. L-Lactate dehydrogenase, irreversible (L_LACD)
   2 Ferricytochrome c + L-lactate => 2 Ferrocytochrome C + 2 H+ + Pyruvate  (cytoplasm)
   Genes: Paeniclostridium_sordellii_W2946__.RAST.CDS.719 or Paeniclostridium_sordellii_W2946__.RAST.CDS.2759

14. L-Lactate dehydrogenase (ubiquinone) (L_LACD2), EC 1.1.2.3
   L-lactate + Ubiquinone-8 => Pyruvate + Ubiquinol-8  (cytoplasm)
   Genes: Paeniclostridium_sordellii_W2946__.RAST.CDS.719 or Paeniclostridium_sordellii_W2946__.RAST.CDS.2759

15. L-Lactate dehydrogenase (menaquinone) (L_LACD3), EC 1.1.2.3
   L-lactate + Menaquinone 8 => Menaquinol 8 + Pyruvate  (cytoplasm)
   Genes: Paeniclostridium_sordellii_W2946__.RAST.CDS.719 or Paeniclostridium_sordellii_W2946__.RAST.CDS.2759

16. Malic Enzyme (NADP) (ME2), EC 1.1.1.40
   L-malate + NADP+ => CO2 + NADPH + Pyruvate  (cytoplasm)
   Genes: Paeniclostridium_sordellii_W2946__.RAST.CDS.3473

17. Methylglyoxal Synthase (MGSA), EC 4.2.3.3
   Dihydroxyacetone phosphate => methylglyoxal + phosphate  (cytoplasm)
   Genes: Paeniclostridium_sordellii_W2946__.RAST.CDS.2188

18. Lactoylglutathione Lyase (LGTHL), EC 4.4.1.5
   Reduced glutathione + methylglyoxal => (R)-S-lactoylglutathionate(1-)  (cytoplasm)
   Genes: Paeniclostridium_sordellii_W2946__.RAST.CDS.254

Genes: Paeniclostridium_sordellii_W2946__.RAST.CDS.1919, Paeniclostridium_sordellii_W2946__.RAST.CDS.2954, Paeniclostridium_sordellii_W2946__.RAST.CDS.1448, Paeniclostridium_sordellii_W2946__.RAST.CDS.894, Paeniclostridium_sordellii_W2946__.RAST.CDS.895, Paeniclostridium_sordellii_W2946__.RAST.CDS.2513, Paeniclostridium_sordellii_W2946__.RAST.CDS.557, Paeniclostridium_sordellii_W2946__.RAST.CDS.1177, Paeniclostridium_sordellii_W2946__.RAST.CDS.2967, Paeniclostridium_sordellii_W2946__.RAST.CDS.254, Paeniclostridium_sordellii_W2946__.RAST.CDS.719, Paeniclostridium_sordellii_W2946__.RAST.CDS.2759, Paeniclostridium_sordellii_W2946__.RAST.CDS.3473, Paeniclostridium_sordellii_W2946__.RAST.CDS.2188, Paeniclostridium_sordellii_W2946__.RAST.CDS.363, Paeniclostridium_sordellii_W2946__.RAST.CDS.3052, Paeniclostridium_sordellii_W2946__.RAST.CDS.1536, Paeniclostridium_sordellii_W2946__.RAST.CDS.362, Paeniclostridium_sordellii_W2946__.RAST.CDS.3051, Paeniclostridium_sordellii_W2946__.RAST.CDS.2214, Paeniclostridium_sordellii_W2946__.RAST.CDS.2428